A KEGG organism pathway
Organism: Tessaracoccus defluvii (Prokaryotes > Bacteria > Actinomycetota > Tessaracoccus)
Genes are placed on KEGG's reference pathway by orthology. The organism may not use every step.

## Reactions
* L-Glutamate => gamma-L-Glutamyl-L-cysteine. ATP + L-Glutamate + L-Cysteine <=> ADP + Orthophosphate + gamma-L-Glutamyl-L-cysteine (R00894, EC 6.3.2.2). Catalysed by glutamate---cysteine ligase / carboxylate-amine ligase: H9L22_04205.
* 5-Oxoproline => L-Glutamate. ATP + 5-Oxoproline + 2 H2O <=> ADP + Orthophosphate + L-Glutamate (R00251, EC 3.5.2.9). Catalysed by 5-oxoprolinase (ATP-hydrolysing) subunit A: H9L22_09060.
* Cys-Gly => Glycine + L-Cysteine. Cys-Gly + H2O <=> L-Cysteine + Glycine (R00899, EC 3.4.11.1, 3.4.11.2). Catalysed by leucyl aminopeptidase: H9L22_02415, H9L22_03055; aminopeptidase N: pepN (H9L22_00585).
* R-S-Cysteinylglycine => S-Substituted L-cysteine + Glycine. R-S-Cysteinylglycine + H2O <=> S-Substituted L-cysteine + Glycine (R04951, EC 3.4.11.1, 3.4.11.2). Catalysed by leucyl aminopeptidase: H9L22_02415, H9L22_03055; aminopeptidase N: pepN.
* NADP+ => NADPH. 6-Phospho-D-gluconate + NADP+ <=> D-Ribulose 5-phosphate + CO2 + NADPH + H+ (R01528, EC 1.1.1.44). Catalysed by 6-phosphogluconate dehydrogenase: gndA (H9L22_08040), gnd (H9L22_14455).
* NADP+ => NADPH. beta-D-Glucose 6-phosphate + NADP+ <=> D-Glucono-1,5-lactone 6-phosphate + NADPH + H+ (R02736, EC 1.1.1.363, 1.1.1.49). Catalysed by glucose-6-phosphate 1-dehydrogenase: H9L22_03165.

This pathway is Glutathione metabolism - Tessaracoccus defluvii.
KEGG pathway tdf00480
Class: Metabolism > Metabolism of other amino acids
